Organism: Nonlabens spongiae. Proteins placed by automatic annotation (unreviewed entries).

Member: glucose-6-phosphate isomerase (EC 5.3.1.9). Genes: pgi (BST97_09835, A0A1W6ML80)
  alpha-D-glucose 6-phosphate = beta-D-fructose 6-phosphate [RHEA:11816]
Member: triose-phosphate isomerase (EC 5.3.1.1). Genes: tpiA (BST97_02785, A0A1W6MHF4)
  D-glyceraldehyde 3-phosphate = dihydroxyacetone phosphate [RHEA:18585]

Pathway: gluconeogenesis (carbohydrate biosynthesis) in Nonlabens spongiae.
